Zymosterol biosynthesis in Microcebus murinus

Class: Steroid biosynthesis. Proteins placed by automatic annotation (unreviewed entries).

Sub-pathway: zymosterol from lanosterol
Step 5 of 6: 3beta-hydroxysteroid 3-dehydrogenase (EC 1.1.1.270); 17beta-estradiol 17-dehydrogenase (EC 1.1.1.62); 3beta-(or 20alpha)-hydroxysteroid dehydrogenase (EC 1.1.1.210). Genes: HSD17B7 (A0A8C5UX99)
  a 3beta-hydroxysteroid + NADP(+) = a 3-oxosteroid + NADPH + H(+) [RHEA:34787]
  3-dehydro-4alpha-methylzymosterol + NADPH + H(+) = 4alpha-methylzymosterol + NADP(+) [RHEA:36379]
  4alpha-methyl-5alpha-cholest-7-en-3beta-ol + NADP(+) = 4alpha-methyl-5alpha-cholest-7-en-3-one + NADPH + H(+) [RHEA:18409]
  4alpha-methyl-5alpha-cholest-8-en-3-one + NADPH + H(+) = 4alpha-methyl-5alpha-cholest-8-en-3beta-ol + NADP(+) [RHEA:46832]
  zymosterone + NADPH + H(+) = zymosterol + NADP(+) [RHEA:33459]
  5alpha-cholest-8-en-3-one + NADPH + H(+) = 5alpha-cholest-8-en-3beta-ol + NADP(+) [RHEA:46852]
  17beta-estradiol + NADP(+) = estrone + NADPH + H(+) [RHEA:24616]
  5alpha-androstane-3beta,17beta-diol + NADP(+) = 17beta-hydroxy-5alpha-androstan-3-one + NADPH + H(+) [RHEA:16297]
